MapMan bin: Cell division > peroxisome de novo formation
Species: Physcomitrium patens
Database: MapMan bin assignment (MapMan store resource 542)
Identifier: 13.7
Parent bin: Cell division
Child terms with annotated genes: Cell division > peroxisome de novo formation > chaperone component PEX19 (2); Cell division > peroxisome de novo formation > membrane anchor component PEX3 (3); Cell division > peroxisome de novo formation > PEX3-recruiting component PEX16 (1)

Cell division > peroxisome de novo formation > chaperone component PEX19 (2):
pp3c1_22650v3.1, pp3c2_16800v3.1

Cell division > peroxisome de novo formation > membrane anchor component PEX3 (3):
pp3c20_5170v3.1 pp3c24_12050v3.1 pp3c8_16550v3.1

Cell division > peroxisome de novo formation > PEX3-recruiting component PEX16 (1):
pp3c20_6130v3.1
